UDP-alpha-D-xylose biosynthesis in Meleagris gallopavo

Class: Nucleotide-sugar biosynthesis. Proteins placed by automatic annotation (unreviewed entries).

Sub-pathway: UDP-alpha-D-xylose from UDP-alpha-D-glucuronate
Step 1 of 1: UDP-glucuronate decarboxylase (EC 4.1.1.35). Genes: UXS1 (G1NPP3)
  UDP-alpha-D-glucuronate + H(+) = UDP-alpha-D-xylose + CO2 [RHEA:23916]
